Organism: Oryza sativa Kitaake
Source: MapMan bin assignment (PLAZA 5.0)

Genes assigned to this bin (1):
- OsKitaake05g269800

MapMan bin: Protein homeostasis > ubiquitin-proteasome system > ubiquitin-fold protein conjugation > Cullin-based ubiquitylation complexes > CUL4-DDB1 E3 ubiquitin ligase complexes > substrate adaptor activities > COP1-SPA substrate adaptor subcomplex > regulator component SPA
Identifier: 19.2.2.8.3.4.4.2
Parent bin: Protein homeostasis > ubiquitin-proteasome system > ubiquitin-fold protein conjugation > Cullin-based ubiquitylation complexes > CUL4-DDB1 E3 ubiquitin ligase complexes > substrate adaptor activities > COP1-SPA substrate adaptor subcomplex
